# Inositol phosphate metabolism - Vibrio antiquarius
KEGG pathway vex00562
Organism: Vibrio antiquarius (Prokaryotes > Bacteria > other Gammaproteobacteria > Vibrio)
Derived from the reference map by orthology, which does not show that the pathway is active here.
Class: Metabolism > Carbohydrate metabolism

[Reactions]
* 1D-myo-Inositol 3-phosphate => myo-Inositol. 1D-myo-Inositol 3-phosphate + H2O <=> myo-Inositol + Orthophosphate (R01187, EC 3.1.3.25). Catalysed by myo-inositol-1(or 4)-monophosphatase: VEA_004363.
* Inositol 1-phosphate => myo-Inositol. Inositol 1-phosphate + H2O <=> myo-Inositol + Orthophosphate (R01185, EC 3.1.3.25). Catalysed by myo-inositol-1(or 4)-monophosphatase: VEA_004363.
* 3-Oxopropanoate => Acetyl-CoA. 3-Oxopropanoate + CoA + NAD+ <=> Acetyl-CoA + CO2 + NADH + H+ (R00705, EC 1.2.1.18, 1.2.1.27). Catalysed by malonate-semialdehyde dehydrogenase (acetylating) / methylmalonate-semialdehyde dehydrogenase: VEA_000374, VEA_001546.
* 3-Oxopropanoate => Acetyl-CoA. 3-Oxopropanoate + CoA + NADP+ <=> Acetyl-CoA + CO2 + NADPH + H+ (R00706, EC 1.2.1.18). Catalysed by malonate-semialdehyde dehydrogenase (acetylating) / methylmalonate-semialdehyde dehydrogenase: VEA_000374, VEA_001546.
* Glycerone phosphate => D-Glyceraldehyde 3-phosphate. D-Glyceraldehyde 3-phosphate <=> Glycerone phosphate (R01015, EC 5.3.1.1). Catalysed by triosephosphate isomerase (TIM): VEA_001760.
* myo-Inositol 4-phosphate => myo-Inositol. myo-Inositol 4-phosphate + H2O <=> myo-Inositol + Orthophosphate (R01186, EC 3.1.3.25). Catalysed by myo-inositol-1(or 4)-monophosphatase: VEA_004363.

[Compounds on the reference map, across all species]
Acetyl-CoA; D-Glucose 6-phosphate; Glycerone phosphate; D-Glyceraldehyde 3-phosphate; myo-Inositol; D-Glucuronate; 3-Oxopropanoate; D-Tagaturonate; 1,2-Diacyl-sn-glycerol; 2,4,6/3,5-Pentahydroxycyclohexanone; Inositol 1-phosphate; 1-Phosphatidyl-D-myo-inositol; Phytic acid; 1D-myo-Inositol 1,4-bisphosphate; 1D-myo-Inositol 1,3,4-trisphosphate; D-myo-Inositol 1,4,5-trisphosphate; 1D-myo-Inositol 1,3,4,5-tetrakisphosphate; 1-Phosphatidyl-1D-myo-inositol 4-phosphate; 1D-myo-Inositol 1,3,4,5,6-pentakisphosphate; myo-Inositol 4-phosphate; D-Bornesitol; L-Bornesitol; 1D-myo-Inositol 3-phosphate; D-myo-Inositol 1,3-bisphosphate; D-myo-Inositol 3,4-bisphosphate; 3D-3,5/4-Trihydroxycyclohexane-1,2-dione; 1D-myo-Inositol 1,3,4,6-tetrakisphosphate; 1D-myo-Inositol 3,4,5,6-tetrakisphosphate; 1-Phosphatidyl-1D-myo-inositol 3-phosphate; D-myo-Inositol 1,2,4,5,6-pentakisphosphate; Inositol 1,2,3,5,6-pentakisphosphate; 1-Phosphatidyl-D-myo-inositol 4,5-bisphosphate; Phosphatidylinositol-3,4,5-trisphosphate; scyllo-Inositol; 2-Deoxy-5-keto-D-gluconic acid; 2-Deoxy-5-keto-D-gluconic acid 6-phosphate; 1-Phosphatidyl-1D-myo-inositol 3,4-bisphosphate; 1D-myo-Inositol 1,4,5,6-tetrakisphosphate; 1-Phosphatidyl-1D-myo-inositol 3,5-bisphosphate; 1-Phosphatidyl-1D-myo-inositol 5-phosphate; 5-Deoxy-D-glucuronate; CDP-1L-myo-inositol; Bis(1L-myo-inositol)-3,1'-phosphate 1-phosphate; 1D-chiro-Inositol; 1-Keto-D-chiro-inositol; 3-Dehydro-scyllo-inosose; 5-Dehydro-L-gluconate

[Related pathways]
* Glycolysis / Gluconeogenesis; Citrate cycle (TCA cycle); Pentose and glucuronate interconversions; Glycerophospholipid metabolism
